Tetrahydrofolate interconversion in Saccharopolyspora rhizosphaerae

Class: One-carbon metabolism. Proteins placed by automatic annotation (unreviewed entries).

Member: glycine hydroxymethyltransferase (EC 2.1.2.1). Genes: glyA (EIL87_09165, A0A426JZB4)
  (6R)-5,10-methylene-5,6,7,8-tetrahydrofolate + glycine + H2O = (6S)-5,6,7,8-tetrahydrofolate + L-serine [RHEA:15481]
Member: methylenetetrahydrofolate reductase (NADH) (EC 1.5.1.54); methylenetetrahydrofolate reductase [NAD(P)H] (EC 1.5.1.20). Genes: EIL87_08940 (A0A3R8P220), EIL87_20585 (A0A3R8PY02)
  (6S)-5-methyl-5,6,7,8-tetrahydrofolate + NAD(+) = (6R)-5,10-methylene-5,6,7,8-tetrahydrofolate + NADH + H(+) [RHEA:19821]
Member: formate--tetrahydrofolate ligase (EC 6.3.4.3). Genes: fhs (EIL87_08945, A0A3R8QD72)
  (6S)-5,6,7,8-tetrahydrofolate + formate + ATP = (6R)-10-formyltetrahydrofolate + ADP + phosphate [RHEA:20221]
Member: methylenetetrahydrofolate dehydrogenase (NADP(+)) (EC 1.5.1.5); methenyltetrahydrofolate cyclohydrolase (EC 3.5.4.9). Genes: folD (EIL87_24515, A0A3R8V982)
  (6R)-5,10-methylene-5,6,7,8-tetrahydrofolate + NADP(+) = (6R)-5,10-methenyltetrahydrofolate + NADPH [RHEA:22812]
  (6R)-5,10-methenyltetrahydrofolate + H2O = (6R)-10-formyltetrahydrofolate + H(+) [RHEA:23700]
